A KEGG organism pathway
Organism: Streptomyces griseorubiginosus (Prokaryotes > Bacteria > Actinomycetota > Streptomyces)
Derived from the reference map by orthology, which does not show that the pathway is active here.

[Genes]
wecA_1 (DWG14_02777): Decaprenyl-phosphate N-acetylglucosaminephosphotransferase [K02851; EC 2.7.8.33, 2.7.8.35]
wecA_2 (DWG14_04001): Decaprenyl-phosphate N-acetylglucosaminephosphotransferase [K02851; EC 2.7.8.33, 2.7.8.35]

This pathway is Exopolysaccharide biosynthesis - Streptomyces griseorubiginosus.
KEGG pathway sge00543
Class: Metabolism > Glycan biosynthesis and metabolism
